Organism: Thalassovita taeanensis. Proteins placed by automatic annotation (unreviewed entries).

Sub-pathway: UMP from uracil
Step 1 of 1: uracil phosphoribosyltransferase (EC 2.4.2.9). Genes: upp (SAMN04488092_10790, A0A1H9G9K7)
  UMP + diphosphate = 5-phospho-alpha-D-ribose 1-diphosphate + uracil [RHEA:13017]

Pathway: UMP biosynthesis via salvage pathway (pyrimidine metabolism) in Thalassovita taeanensis.
